Transport, extracellular in Herbiconiux ginsengi CGMCC 4 3491
Subsystem of EMBL GEMs Herbiconiux ginsengi CGMCC 4 3491, a genome-scale metabolic model of Herbiconiux ginsengi CGMCC 4 3491. It holds 29 reactions and 19 genes.
The model file names no subsystems; reactions are grouped by the subsystem or pathway that their identifiers have in BiGG, VMH, KEGG or MetaCyc, so a group may be only a fragment of its pathway.

reaction | equation | compartment | EC | gene rule | PMID
ACACt2: Acetoacetate transport via proton symport | Acetoacetate [extracellular space] + H+ [extracellular space] ⇌ Acetoacetate [cytosol] + H+ [cytosol] | several | - | - | -
ACALDt: Acetaldehyde reversible transport | Acetaldehyde [extracellular space] ⇌ Acetaldehyde [cytosol] | several | - | none (spontaneous) | -
ARAB_Dt: D arabinose reversible transport | D Arabinose [extracellular space] ⇌ D Arabinose [cytosol] | several | - | - | -
ARGt2r: L arganine reversible transport via proton symport | L-Arginine [extracellular space] + H+ [extracellular space] → L-Arginine [cytosol] + H+ [cytosol] | several | - | WP_092552067.1 | -
ARGt5r: ARGtiDF | L-Arginine [extracellular space] ⇌ L-Arginine [cytosol] | several | - | WP_092552137.1 | -
BZt: Benzoate transport (diffusion) | Benzoate [extracellular space] ⇌ Benzoate [cytosol] | several | - | none (spontaneous) | -
CO2t: CO2 transporter via diffusion | CO2 [extracellular space] ⇌ CO2 [cytosol] | several | - | none (spontaneous) | -
CYTDt4: Cytidine transport in via sodium symport | Cytidine [extracellular space] + Sodium [extracellular space] → Cytidine [cytosol] + Sodium [cytosol] | several | - | - | -
DRIBabc: Deoxyribose transport via ABC system | ATP [cytosol] + H2O [cytosol] + Deoxyribose [extracellular space] → ADP [cytosol] + H+ [cytosol] + Phosphate [cytosol] + Deoxyribose [cytosol] | several | - | - | -
DURIt2: Deoxyuridine transport in via proton symport | Deoxyuridine [extracellular space] + H+ [extracellular space] → Deoxyuridine [cytosol] + H+ [cytosol] | several | - | - | -
ETHAt: Ethanolamine transport via diffusion  extracellular | Ethanolamine [extracellular space] ⇌ Ethanolamine [cytosol] | several | - | - | -
GLYALDt: Glyceraldehyde facilitated diffusion | D-Glyceraldehyde [extracellular space] ⇌ D-Glyceraldehyde [cytosol] | several | - | WP_092552308.1 | -
GLYCt: Glycerol transport via channel | Glycerol [cytosol] ⇌ Glycerol [extracellular space] | several | - | WP_092552308.1 | -
H2Ot: H2O transport via diffusion | H2O [extracellular space] ⇌ H2O [cytosol] | several | - | WP_092549421.1 (can also be spontaneous) | -
H2St | Hydrogen sulfide [extracellular space] ⇌ Hydrogen sulfide [cytosol] | several | - | none (spontaneous) | -
Kt2r: Potassium reversible transport  via proton symport | H+ [extracellular space] + Potassium [extracellular space] → H+ [cytosol] + Potassium [cytosol] | several | - | WP_092549145.1 or WP_092557462.1 or (WP_092549142.1 and WP_092549145.1) | -
L_LACt2r: L lactate reversible transport via proton symport | H+ [extracellular space] + L-Lactate [extracellular space] ⇌ H+ [cytosol] + L-Lactate [cytosol] | several | - | WP_092549490.1 | -
LYSt5r: LYStiDF | L-Lysine [extracellular space] ⇌ L-Lysine [cytosol] | several | - | WP_092552137.1 | -
NAt3_1: Sodium proton antiporter  HNA is 11 | Sodium [cytosol] + H+ [extracellular space] → H+ [cytosol] + Sodium [extracellular space] | several | - | WP_092547848.1 or WP_092549384.1 or WP_092549619.1 or WP_092550204.1 or WP_092550845.1 or WP_092550854.1 or WP_092550857.1 or WP_092550860.1 | -
NH4t: Ammonia reversible transport | Ammonium [extracellular space] ⇌ Ammonium [cytosol] | several | - | WP_092552724.1 (can also be spontaneous) | -
NOt: NO transport (diffusion) | Nitric oxide [extracellular space] ⇌ Nitric oxide [cytosol] | several | - | - | -
O2t: O2 transport  diffusion | O2 [extracellular space] ⇌ O2 [cytosol] | several | - | none (spontaneous) | -
ORNt: Ornithine transport via diffusion | Ornithine [extracellular space] ⇌ Ornithine [cytosol] | several | - | WP_092552137.1 | -
PNTOt2: Pantothenate reversible transport via proton symport | H+ [extracellular space] + (R)-Pantothenate [extracellular space] ⇌ H+ [cytosol] + (R)-Pantothenate [cytosol] | several | - | - | -
PYRt2: Pyruvate transport in via proton symport | H+ [extracellular space] + Pyruvate [extracellular space] ⇌ H+ [cytosol] + Pyruvate [cytosol] | several | - | WP_092549490.1 | -
SPMDt3: Spermidine transport out via proton antiport | Spermidine [cytosol] + H+ [extracellular space] → H+ [cytosol] + Spermidine [extracellular space] | several | - | WP_092552135.1 | -
SUCCt2r: Succinate transport via proton symport | H+ [extracellular space] + Succinate [extracellular space] ⇌ H+ [cytosol] + Succinate [cytosol] | several | - | WP_092554956.1 | -
THMt2: Thiamine transport in via proton symport | H+ [extracellular space] + Thiamin [extracellular space] → H+ [cytosol] + Thiamin [cytosol] | several | - | - | -
UREAt: Urea transport via facilitate diffusion | Urea [extracellular space] ⇌ Urea [cytosol] | several | - | WP_092552308.1 | -